Pathway: Propanoate metabolism - Cytobacillus gottheilii
KEGG pathway cgot00640
Organism: Cytobacillus gottheilii (Prokaryotes > Bacteria > Bacilli > Cytobacillus)
Projected from a reference pathway through KEGG orthologs, so not all of it need apply to this organism.
Only part of this genome's gene assignments is listed here.
Class: Metabolism > Carbohydrate metabolism

Reactions:
  Propanoyl-CoA <=> Propenoyl-CoA. Electron-transferring flavoprotein + Propanoyl-CoA <=> Reduced electron-transferring flavoprotein + Propenoyl-CoA (R04432, EC 1.3.8.1). Catalysed by butyryl-CoA dehydrogenase: J1899_21080.
  3-Oxopropanoate => Acetyl-CoA. 3-Oxopropanoate + CoA + NAD+ <=> Acetyl-CoA + CO2 + NADH + H+ (R00705, EC 1.2.1.18, 1.2.1.27). Catalysed by malonate-semialdehyde dehydrogenase (acetylating) / methylmalonate-semialdehyde dehydrogenase: J1899_05045, J1899_11855.
  3-Oxopropanoate => Acetyl-CoA. 3-Oxopropanoate + CoA + NADP+ <=> Acetyl-CoA + CO2 + NADPH + H+ (R00706, EC 1.2.1.18). Catalysed by malonate-semialdehyde dehydrogenase (acetylating) / methylmalonate-semialdehyde dehydrogenase: J1899_05045, J1899_11855.
  Propanoyl-CoA => (S)-Methylmalonyl-CoA. ATP + Propanoyl-CoA + HCO3- <=> ADP + Orthophosphate + (S)-Methylmalonyl-CoA (R01859, EC 6.4.1.3). Catalysed by propionyl-CoA carboxylase beta subunit: J1899_14710.
  (S)-Methylmalonyl-CoA <=> (R)-Methylmalonyl-CoA. (R)-Methylmalonyl-CoA <=> (S)-Methylmalonyl-CoA (R02765, EC 5.1.99.1). Catalysed by methylmalonyl-CoA/ethylmalonyl-CoA epimerase: mce (J1899_14715).
  Oxaloacetate + Propanoyl-CoA <=> 2-Methylcitrate. 2-Methylcitrate + CoA <=> Propanoyl-CoA + Oxaloacetate + H2O (R00931, EC 2.3.3.5). Catalysed by 2-methylcitrate synthase: citZ (J1899_16790).
  2-Methylcitrate => (Z)-But-2-ene-1,2,3-tricarboxylate. 2-Methylcitrate <=> (Z)-But-2-ene-1,2,3-tricarboxylate + H2O (R04424, EC 4.2.1.79). Catalysed by 2-methylcitrate dehydratase: J1899_11875.
  (Z)-But-2-ene-1,2,3-tricarboxylate <=> (2S,3R)-3-Hydroxybutane-1,2,3-tricarboxylate. (2S,3R)-3-Hydroxybutane-1,2,3-tricarboxylate <=> (Z)-But-2-ene-1,2,3-tricarboxylate + H2O (R04425, EC 4.2.1.99). Catalysed by aconitate hydratase A / 2-methylisocitrate dehydratase: acnA (J1899_11525).
  (2S,3R)-3-Hydroxybutane-1,2,3-tricarboxylate <=> Succinate. (2S,3R)-3-Hydroxybutane-1,2,3-tricarboxylate <=> Pyruvate + Succinate (R00409, EC 4.1.3.30). Catalysed by methylisocitrate lyase: prpB (J1899_11870).
  Propanoyl-CoA <=> Propionyladenylate. Propionyladenylate + CoA <=> AMP + Propanoyl-CoA (R00926, EC 6.2.1.1). Catalysed by acetyl-CoA synthetase: J1899_16970, acsA (J1899_17095).
  Propionyladenylate <=> Propanoate. ATP + Propanoate <=> Diphosphate + Propionyladenylate (R01354, EC 6.2.1.1). Catalysed by acetyl-CoA synthetase: J1899_16970, acsA.
  Propanoyl phosphate <=> Propanoyl-CoA. Propanoyl-CoA + Orthophosphate <=> Propanoyl phosphate + CoA (R00921, EC 2.3.1.8). Catalysed by phosphate acetyltransferase: pta (J1899_21185).
  2-Oxobutanoate <=> Propanoyl-CoA. 2-Oxobutanoate + CoA <=> Propanoyl-CoA + Formate (R06987, EC 2.3.1.54). Catalysed by formate C-acetyltransferase: pflB (J1899_12350).
  Thiamin diphosphate + 2-Oxobutanoate => 2-(alpha-Hydroxypropyl)thiamine diphosphate. 2-Oxobutanoate + Thiamin diphosphate <=> 2-(alpha-Hydroxypropyl)thiamine diphosphate + CO2 (R10996, EC 1.2.4.4). Catalysed by 2-oxoisovalerate dehydrogenase E1 component subunit alpha: J1899_14775; 2-oxoisovalerate dehydrogenase E1 component subunit beta: J1899_14770.
  2-(alpha-Hydroxypropyl)thiamine diphosphate + Enzyme N6-(lipoyl)lysine <=> Enzyme N6-(S-propyldihydrolipoyl)lysine + Thiamin diphosphate (R10997, EC 1.2.4.4). Catalysed by 2-oxoisovalerate dehydrogenase E1 component subunit alpha: J1899_14775; 2-oxoisovalerate dehydrogenase E1 component subunit beta: J1899_14770.
  Enzyme N6-(S-propyldihydrolipoyl)lysine => Enzyme N6-(dihydrolipoyl)lysine + Propanoyl-CoA. Propanoyl-CoA + Enzyme N6-(dihydrolipoyl)lysine <=> CoA + Enzyme N6-(S-propyldihydrolipoyl)lysine (R10998, EC 2.3.1.168). Catalysed by 2-oxoisovalerate dehydrogenase E2 component (dihydrolipoyl transacylase): J1899_14765.
  Enzyme N6-(dihydrolipoyl)lysine => Enzyme N6-(lipoyl)lysine. Enzyme N6-(dihydrolipoyl)lysine + NAD+ <=> Enzyme N6-(lipoyl)lysine + NADH + H+ (R07618, EC 1.8.1.4). Catalysed by dihydrolipoyl dehydrogenase: lpdA (J1899_08835), lpdA (J1899_11710), lpdA (J1899_14780), lpdA (J1899_17425).
  Propanoate <=> Propanoyl phosphate. ATP + Propanoate <=> ADP + Propanoyl phosphate (R01353, EC 2.7.2.1). Catalysed by acetate kinase: J1899_16920.
  beta-Alanine <=> 3-Oxopropanoate. beta-Alanine + 2-Oxoglutarate <=> 3-Oxopropanoate + L-Glutamate (R00908, EC 2.6.1.19). Catalysed by 4-aminobutyrate aminotransferase / (S)-3-amino-2-methylpropionate transaminase / 5-aminovalerate transaminase: gabT (J1899_13480).
  Acetyl-CoA => Malonyl-CoA. ATP + Acetyl-CoA + HCO3- <=> ADP + Orthophosphate + Malonyl-CoA (R00742, EC 6.4.1.2). Catalysed by acetyl-CoA carboxylase, biotin carboxylase subunit: J1899_09095, accC (J1899_14870); acetyl-CoA carboxylase carboxyl transferase subunit alpha: accA (J1899_16820); acetyl-CoA carboxylase carboxyl transferase subunit beta: J1899_16825; acetyl-CoA carboxylase biotin carboxyl carrier protein: J1899_09100.
  (S)-Methylmalonate semialdehyde => Propanoyl-CoA. (S)-Methylmalonate semialdehyde + CoA + NAD+ <=> Propanoyl-CoA + CO2 + NADH + H+ (R00935, EC 1.2.1.27). Catalysed by malonate-semialdehyde dehydrogenase (acetylating) / methylmalonate-semialdehyde dehydrogenase: J1899_05045, J1899_11855.
  Succinate <=> Succinyl-CoA. ATP + Succinate + CoA <=> ADP + Orthophosphate + Succinyl-CoA (R00405, EC 6.2.1.5). Catalysed by succinyl-CoA synthetase alpha subunit: sucD (J1899_09600), sucD (J1899_11685); succinyl-CoA synthetase beta subunit: sucC (J1899_09595), sucC (J1899_11690).
  2-Hydroxybutanoic acid <=> 2-Oxobutanoate. 2-Hydroxybutanoic acid + NAD+ <=> 2-Oxobutanoate + NADH + H+ (R01000, EC 1.1.1.27). Catalysed by L-lactate dehydrogenase: J1899_15115.
  Glycerone phosphate => Methylglyoxal. Glycerone phosphate <=> Methylglyoxal + Orthophosphate (R01016, EC 4.2.3.3). Catalysed by methylglyoxal synthase: J1899_14060.
  (S)-Lactaldehyde <=> Methylglyoxal. (S)-Lactaldehyde + NADP+ <=> Methylglyoxal + NADPH + H+ (R02260, EC 1.1.1.283). Catalysed by methylglyoxal/glyoxal reductase: J1899_06235, J1899_08255.

Modules complete in this genome:
  Methylcitrate cycle (M00982)
